Predicted complex MYH11-OVCA2
Organism: Homo sapiens
Complex Portal accession: CPX-20239

Components:
MYH11 (Myosin-11, UniProt P35749)
OVCA2 (Esterase OVCA2, UniProt Q8WZ82)

hu.MAP: huMAP3_12309.1
Evidence: machine learning method evidence used in automatic assertion (ECO:0008004)